A pathway in Canis familiaris.

Interactions (the order is not curated; it follows the arrows of the diagram):
1. PTGER3:PTGER2:PTGER1:PTGER4 complex -> SRC
2. SRC -> MMP1
3. MMP1 -> EGF
4. EGFR -> KRAS:NRAS:HRAS complex
5. KRAS:NRAS:HRAS complex -> PIK3CB:PIK3CD:PIK3CG:PIK3CA complex
6. KRAS:NRAS:HRAS complex -> BRAF
7. PIK3CB:PIK3CD:PIK3CG:PIK3CA complex -> AKT1:AKT2:AKT3 complex
8. AKT1:AKT2:AKT3 complex -> PTGS2
9. BRAF -> ERK1:MAPK1 complex
10. ERK1:MAPK1 complex -> PTGS2
11. Arachidonic acid -> PTGES2 (promoted by PTGS2)
12. PLA1A -> mitochondria (promoted by ERK1:MAPK1 complex)
13. mitochondria -> Arachidonic acid (promoted by PTGS2)
14. Arachidonic acid -> PTGES2
15. nucleus -> CYP19A1
16. CYP19A1 -> E2
17. E2 -> ESR1:E2 complex
18. ESR1:E2 complex -> SRC
19. ESR1:E2 complex -> ESR1:E2 complex

Genes and proteins (26): ESR1, KRAS, NRAS, HRAS, PIK3CB, PIK3CD, PIK3CG, AKT1, AKT2, AKT3, ERK1, MAPK1, CYP19A1, PTGES2, BRAF, PIK3CA, EGF, PTGS2, EGFR, MMP1, SRC, PLA1A, PTGER3, PTGER2, PTGER1, PTGER4

Metabolites: Arachidonic acid, E2

Pathway name: Relationship between inflammation, COX-2 and EGFR
Canis familiaris pathway, WikiPathways WP4483
This pathway was inferred from Homo sapiens pathway WP4483.gpml (WP4483_r134778) with a 93.0% conversion rate.
Classified as: arachidonic acid metabolic pathway

Arachidonic acid metabolic pathway can be activated by inflammation (stimulus). Arachidonic acid is released from membrane phospholipids by a phospholipase A2 (PLA-2) enzyme and converted to bioactive PGE-2 by COX-2. PGE2 induces transactivation of the EGFR by triggering Src and PGE2, an important regulator of CYP19A1 gene expression, stimulates CYP19A1 activity to increase localized estrogen 17-beta-estradiol (E2). The E2 binds to the classical ER to promote its dimerization and translocation to the nucleus where it modulates the expression of estrogen target genes (COX-2). The interaction of E2 with ER-alpha also activates signaling cascades that promote cell proliferation, such as the activation of c-Src tyrosine kinase (Src). Src activation stimulates a matrix metalloproteinase cascade that culminates in liberating the EGF. The free EGF ligand binds to EGFR family receptors that activate ERK signaling cascade. Cytosolic phospholipase A2 (cPLA) is a substrate for ERK and phosphorylation of cPLA (cPLAp), promoting its association with intracellular membranes such as those of the endoplasmic reticulum and mitochondria releasing lysophospholipids and arachidonic acid from these membranes. COX-2 catalyzes the conversion of arachidonic acid into PGE-2. 

These key molecules and pathways that connect chronic inflammation with inflammation-associated oncogenic transformation could be targeted by drugs or natural products for novel preventive and therapeutic strategies for malignant mesothelioma.

Diagram labels: Stimulus; PLA-2; DNA; Nucleus
References:
- Nuvoli B et al. (2013) Cyclooxygenase-2, epidermal growth factor receptor, and aromatase signaling in inflammation and mesothelioma. Mol Cancer Ther. PMID 23729401